A KEGG organism pathway
Organism: Candidatus Thiocaldithrix dubininis (Prokaryotes > Bacteria > other Gammaproteobacteria > Thiocaldithrix)
Projected from a reference pathway through KEGG orthologs, so not all of it need apply to this organism.

Genes
- rpoB (QJT80_13665): DNA-directed RNA polymerase subunit beta [K03043; EC 2.7.7.6]
- rpoC (QJT80_13660): DNA-directed RNA polymerase subunit beta' [K03046; EC 2.7.7.6]
- rpoA (QJT80_13505): DNA-directed RNA polymerase subunit alpha [K03040; EC 2.7.7.6]
- rpoZ (QJT80_01420): DNA-directed RNA polymerase subunit omega [K03060; EC 2.7.7.6]

Name of this pathway: RNA polymerase - Candidatus Thiocaldithrix dubininis
KEGG pathway tdu03020
Class: Genetic Information Processing > Transcription
